Organism: Alteracholeplasma palmae J233. Proteins placed by automatic annotation (unreviewed entries).

Member: aldose 1-epimerase (EC 5.1.3.3). Genes: galM (BN85409770, U4KL16)
  alpha-D-glucose = beta-D-glucose [RHEA:10264]

Pathway: hexose metabolism (carbohydrate metabolism) in Alteracholeplasma palmae J233.
